Vitamin B6 metabolism in Clostridium hylemonae DSM 15053
Subsystem of AGORA2 Clostridium hylemonae DSM 15053, a genome-scale metabolic model of Clostridium hylemonae DSM 15053, version 2.01. It holds 8 reactions and 19 genes.

1. Erythrose 4-phosphate dehydrogenase (E4PD), EC 1.2.1.72
   D-Erythrose 4-phosphate + H2O + NAD+ ⇌ 4-Phospho-D-erythronate + 2 H+ + NADH  (cytosol)
   Genes: 553973.6.2338.peg

2. Erythronate 4-phosphate (4per) dehydrogenase (PERD), EC 1.1.1.290
   4-Phospho-D-erythronate + NAD+ ⇌ H+ + NADH + 2-Oxo-3-hydroxy-4-phosphobutanoate  (cytosol)
   Genes: 553973.6.1453_4.peg or 553973.6.1455_4.peg or 553973.6.1973_4.peg or 553973.6.2063_4.peg or 553973.6.3244_4.peg or 553973.6.3253_4.peg or 553973.6.3485_4.peg or 553973.6.614_4.peg or 553973.6.837_4.peg or 553973.6.885_4.peg or 553973.6.980_4.peg

3. O-Phospho-4-hydroxy-L-threonine:2-oxoglutarate aminotransferase (OHPBAT), EC 2.6.1.52
   L-glutamate + 2-Oxo-3-hydroxy-4-phosphobutanoate ⇌ 2-Oxoglutarate + O-Phospho-4-hydroxy-L-threonine  (cytosol)
   Genes: 553973.6.2062.peg

4. 4-Hydroxy-L-threonine synthase (4HTHRS), EC 4.2.3.1
   H2O + O-Phospho-4-hydroxy-L-threonine → 4-Hydroxy-L-threonine + phosphate  (cytosol)
   Genes: 553973.6.peg.3173 or 553973.6.peg.766

5. NAD-dependent threonine 4-phosphate dehydrogenase (PHTHRDH), EC 1.1.1.262
   NAD+ + O-Phospho-4-hydroxy-L-threonine ⇌ 2-Amino-3-oxo-4-phosphonooxybutyrate + H+ + NADH  (cytosol)
   Genes: 553973.6.1230_7.peg or 553973.6.1828_7.peg

6. Pyridoxamine Kinase (PYDAMK), EC 2.7.1.35
   ATP + Pyridoxamine → ADP + H+ + Pyridoxamine 5-phosphate  (cytosol)
   Genes: 553973.6.peg.3019

7. Pyridoxal Kinase (PYDXK), EC 2.7.1.35
   ATP + Pyridoxal → ADP + H+ + Pyridoxal 5-phosphate  (cytosol)
   Genes: 553973.6.3019_11.peg

8. Pyridoxine Kinase (PYDXNK), EC 2.7.1.35
   ATP + Pyridoxine → ADP + H+ + Pyridoxine 5-phosphate  (cytosol)
   Genes: 553973.6.peg.3019

Genes: 553973.6.peg.3173, 553973.6.peg.766, 553973.6.2338.peg, 553973.6.2062.peg, 553973.6.1453_4.peg, 553973.6.1455_4.peg, 553973.6.1973_4.peg, 553973.6.2063_4.peg, 553973.6.3244_4.peg, 553973.6.3253_4.peg, 553973.6.3485_4.peg, 553973.6.614_4.peg, 553973.6.837_4.peg, 553973.6.885_4.peg, 553973.6.980_4.peg, 553973.6.1230_7.peg, 553973.6.1828_7.peg, 553973.6.peg.3019, 553973.6.3019_11.peg